A KEGG organism pathway
Organism: Bacillus weihaiensis (Prokaryotes > Bacteria > Bacilli > Bacillus)
Genes are placed on KEGG's reference pathway by orthology. The organism may not use every step.

Genes
- A9C19_01680: undecaprenyl-phosphate alpha-N-acetylglucosaminyl 1-phosphate transferase [K02851; EC 2.7.8.33, 2.7.8.35]

Name of this pathway: O-Antigen repeat unit biosynthesis - Bacillus weihaiensis
KEGG pathway bwh00542
Class: Metabolism > Glycan biosynthesis and metabolism

O-antigen is a repetitive glycan polymer synthesized as the most variable part in the lipopolysaccharide (LPS) biosynthesis (map00541). Structural diversity of O-antigen repeat units results from genetic diversity as summarized here for completely sequenced Escherichia coli genomes, many of which are for pathogenic strains.
